Organism: Solanum tuberosum
Source: MapMan bin assignment (Mercator4 v7, UniTato)

Genes assigned to this bin (5):
Soltu.DM.01G040150, Soltu.DM.03G031700, Soltu.DM.06G023920, Soltu.DM.07G002970, Soltu.DM.12G027130

MapMan bin: 24 > 1 > 4 > 1
Identifier: 24.1.4.1
Parent bin: Solute transport > primary active transport > VHP-type pyrophosphatase activities
